# Sopen03g037200 targets

Organism: Solanum pennellii
Source: PlantRegMap
Method: promoter scan with the factor's binding motif, no further support

Genes with the motif in their promoter (451):
Sopen00g001440, Sopen00g001550, Sopen00g002810, Sopen00g002830, Sopen00g003280, Sopen00g003780, Sopen00g004120, Sopen00g004980, Sopen00g006740, Sopen00g007010, Sopen00g007070, Sopen00g007440, Sopen00g011800, Sopen00g012160, Sopen00g012240, Sopen00g013270, Sopen00g013760, Sopen00g014150, Sopen00g014350, Sopen01g001230, Sopen01g002610, Sopen01g003010, Sopen01g004090, Sopen01g005140, Sopen01g007320,
Sopen01g007930, Sopen01g008440, Sopen01g010150, Sopen01g010670, Sopen01g012080, Sopen01g012150, Sopen01g012720, Sopen01g015020, Sopen01g017900, Sopen01g017960, Sopen01g017970, Sopen01g018100, Sopen01g018550, Sopen01g018590, Sopen01g018620, Sopen01g018750, Sopen01g019860, Sopen01g020070, Sopen01g020170, Sopen01g022520, Sopen01g023660, Sopen01g023680, Sopen01g024910, Sopen01g025910, Sopen01g026150,
Sopen01g026270, Sopen01g033050, Sopen01g036030, Sopen01g037240, Sopen01g037680, Sopen01g037780, Sopen01g039440, Sopen01g041460, Sopen01g042020, Sopen01g042640, Sopen01g044040, Sopen01g047830, Sopen01g048920, Sopen01g050060, Sopen01g051700, Sopen01g053270, Sopen01g053810, Sopen01g053880, Sopen02g001550, Sopen02g001970, Sopen02g002050, Sopen02g002310, Sopen02g003450, Sopen02g003480, Sopen02g003630,
Sopen02g004390, Sopen02g004550, Sopen02g004620, Sopen02g004760, Sopen02g005110, Sopen02g005610, Sopen02g007510, Sopen02g007860, Sopen02g009160, Sopen02g010650, Sopen02g010870, Sopen02g012760, Sopen02g012770, Sopen02g013110, Sopen02g013340, Sopen02g013740, Sopen02g014580, Sopen02g014700, Sopen02g014890, Sopen02g016470, Sopen02g019050, Sopen02g019710, Sopen02g023040, Sopen02g023370, Sopen02g023460,
Sopen02g025310, Sopen02g025700, Sopen02g025850, Sopen02g026590, Sopen02g029350, Sopen02g029860, Sopen02g032310, Sopen02g034450, Sopen02g037910, Sopen02g038190, Sopen02g038460, Sopen02g039040, Sopen02g039230, Sopen03g001890, Sopen03g004830, Sopen03g007300, Sopen03g008600, Sopen03g009870, Sopen03g010350, Sopen03g012800, Sopen03g013560, Sopen03g013590, Sopen03g016020, Sopen03g017820, Sopen03g018130,
Sopen03g019760, Sopen03g019770, Sopen03g020630, Sopen03g020920, Sopen03g021280, Sopen03g021430, Sopen03g023920, Sopen03g024130, Sopen03g024880, Sopen03g025700, Sopen03g026370, Sopen03g027670, Sopen03g028180, Sopen03g028420, Sopen03g029980, Sopen03g031100, Sopen03g033520, Sopen03g035820, Sopen03g036250, Sopen03g036640, Sopen03g036670, Sopen03g036750, Sopen03g037620, Sopen03g040360, Sopen03g041690,
Sopen04g001030, Sopen04g003410, Sopen04g005380, Sopen04g006590, Sopen04g006970, Sopen04g007820, Sopen04g008050, Sopen04g009320, Sopen04g009350, Sopen04g011290, Sopen04g011850, Sopen04g013030, Sopen04g013720, Sopen04g014670, Sopen04g015220, Sopen04g015360, Sopen04g015400, Sopen04g015430, Sopen04g015450, Sopen04g015470, Sopen04g016050, Sopen04g016710, Sopen04g017070, Sopen04g017100, Sopen04g019760,
Sopen04g022150, Sopen04g022200, Sopen04g023570, Sopen04g023830, Sopen04g024040, Sopen04g024420, Sopen04g024590, Sopen04g026670, Sopen04g028590, Sopen04g028600, Sopen04g030020, Sopen04g030660, Sopen04g031850, Sopen05g004130, Sopen05g004240, Sopen05g009340, Sopen05g011690, Sopen05g011910, Sopen05g012790, Sopen05g013340, Sopen05g014160, Sopen05g016520, Sopen05g016910, Sopen05g017330, Sopen05g017820,
Sopen05g017830, Sopen05g017870, Sopen05g017890, Sopen05g018020, Sopen05g018490, Sopen05g019770, Sopen05g019950, Sopen05g020340, Sopen05g022430, Sopen05g022760, Sopen05g022900, Sopen05g027370, Sopen05g031040, Sopen06g002920, Sopen06g004720, Sopen06g004870, Sopen06g004880, Sopen06g005000, Sopen06g005590, Sopen06g006000, Sopen06g006410, Sopen06g007550, Sopen06g008180, Sopen06g009030, Sopen06g009240,
Sopen06g009830, Sopen06g011280, Sopen06g012340, Sopen06g012360, Sopen06g013080, Sopen06g013370, Sopen06g014040, Sopen06g014120, Sopen06g014210, Sopen06g014650, Sopen06g014690, Sopen06g014980, Sopen06g015160, Sopen06g016780, Sopen06g019560, Sopen06g020840, Sopen06g021520, Sopen06g024390, Sopen06g026280, Sopen06g026600, Sopen06g030190, Sopen06g030200, Sopen06g032090, Sopen06g033090, Sopen07g001730,
Sopen07g001870, Sopen07g004070, Sopen07g005370, Sopen07g006740, Sopen07g006870, Sopen07g009650, Sopen07g009680, Sopen07g009700, Sopen07g009710, Sopen07g009750, Sopen07g009960, Sopen07g010130, Sopen07g011070, Sopen07g011580, Sopen07g011800, Sopen07g011950, Sopen07g012010, Sopen07g012120, Sopen07g012630, Sopen07g012740, Sopen07g013780, Sopen07g014080, Sopen07g014940, Sopen07g015050, Sopen07g016360,
Sopen07g016450, Sopen07g017360, Sopen07g017820, Sopen07g018410, Sopen07g018420, Sopen07g020020, Sopen07g020800, Sopen07g021320, Sopen07g022030, Sopen07g022300, Sopen07g022580, Sopen07g023920, Sopen07g029060, Sopen07g029200, Sopen07g029750, Sopen07g030420, Sopen07g031520, Sopen07g031740, Sopen07g034390, Sopen08g003670, Sopen08g004870, Sopen08g006350, Sopen08g007100, Sopen08g007580, Sopen08g007610,
Sopen08g007720, Sopen08g007930, Sopen08g008100, Sopen08g008260, Sopen08g008390, Sopen08g009580, Sopen08g010110, Sopen08g010180, Sopen08g010250, Sopen08g010320, Sopen08g011600, Sopen08g012430, Sopen08g012590, Sopen08g013130, Sopen08g014190, Sopen08g015130, Sopen08g016130, Sopen08g016230, Sopen08g025090, Sopen08g026090, Sopen08g027500, Sopen08g030350, Sopen08g030470, Sopen09g001100, Sopen09g001760,
Sopen09g002080, Sopen09g003060, Sopen09g006900, Sopen09g007450, Sopen09g009540, Sopen09g010930, Sopen09g011000, Sopen09g011190, Sopen09g012140, Sopen09g012150, Sopen09g012570, Sopen09g012800, Sopen09g014100, Sopen09g014130, Sopen09g015110, Sopen09g017570, Sopen09g017800, Sopen09g018140, Sopen09g018820, Sopen09g019660, Sopen09g021210, Sopen09g023250, Sopen09g023300, Sopen09g026340, Sopen09g027530,
Sopen09g031020, Sopen09g032950, Sopen09g033100, Sopen09g033330, Sopen09g034920, Sopen10g001170, Sopen10g001460, Sopen10g003310, Sopen10g006470, Sopen10g007720, Sopen10g007930, Sopen10g008070, Sopen10g010560, Sopen10g010880, Sopen10g010920, Sopen10g011490, Sopen10g013690, Sopen10g014890, Sopen10g017930, Sopen10g018270, Sopen10g020230, Sopen10g020240, Sopen10g023170, Sopen10g023570, Sopen10g024090,
Sopen10g024150, Sopen10g024570, Sopen10g024960, Sopen10g025610, Sopen10g026760, Sopen10g027300, Sopen10g027790, Sopen10g029380, Sopen10g031910, Sopen10g032370, Sopen10g034710, Sopen10g035070, Sopen11g008000, Sopen11g011390, Sopen11g011940, Sopen11g012860, Sopen11g012870, Sopen11g012880, Sopen11g012900, Sopen11g013960, Sopen11g014460, Sopen11g015910, Sopen11g016420, Sopen11g017560, Sopen11g019840,
Sopen11g020340, Sopen11g020470, Sopen11g020860, Sopen11g021670, Sopen11g022720, Sopen11g022930, Sopen11g023250, Sopen11g026920, Sopen11g027000, Sopen11g028450, Sopen11g028940, Sopen11g029970, Sopen12g001020, Sopen12g006060, Sopen12g007830, Sopen12g008780, Sopen12g008850, Sopen12g009340, Sopen12g010790, Sopen12g011100, Sopen12g013710, Sopen12g014460, Sopen12g014470, Sopen12g015330, Sopen12g017080,
Sopen12g017100, Sopen12g017400, Sopen12g017490, Sopen12g017740, Sopen12g017870, Sopen12g018280, Sopen12g020170, Sopen12g020990, Sopen12g021040, Sopen12g021070, Sopen12g021590, Sopen12g023170, Sopen12g024850, Sopen12g025380, Sopen12g025390, Sopen12g025430, Sopen12g025470, Sopen12g025480, Sopen12g025510, Sopen12g025540, Sopen12g025820, Sopen12g026080, Sopen12g027290, Sopen12g028590, Sopen12g030810,
Sopen12g032340
